A KEGG organism pathway
Organism: Nitrosococcus watsonii (Prokaryotes > Bacteria > other Gammaproteobacteria > Nitrosococcus)
Derived from the reference map by orthology, which does not show that the pathway is active here.

[Reaction sequence 1]
(1) D-Glucose 1-phosphate => ADP-glucose. ATP + D-Glucose 1-phosphate <=> Diphosphate + ADP-glucose (R00948, EC 2.7.7.27). Catalysed by glucose-1-phosphate adenylyltransferase: Nwat_0772.
(2) ADP-glucose => Amylose. ADP-glucose + Amylose <=> ADP + Amylose (R02421, EC 2.4.1.21). Catalysed by starch synthase: Nwat_0085, Nwat_2338.
(3) Amylose <=> Starch (R02110, EC 2.4.1.18). Catalysed by 1,4-alpha-glucan branching enzyme: Nwat_0771.
(4) Starch => Maltodextrin. Starch + n H2O <=> (n+1) Maltodextrin (R11261, EC 3.2.1.68). Catalysed by isoamylase: Nwat_1376.
(5) Maltodextrin <=> 1-alpha-D-[(1->4)-alpha-D-Glucosyl](n-1)-alpha-D-glucopyranoside (R01824, EC 5.4.99.15). Catalysed by (1->4)-alpha-D-glucan 1-alpha-D-glucosylmutase: Nwat_1475.
(6) 1-alpha-D-[(1->4)-alpha-D-Glucosyl](n-1)-alpha-D-glucopyranoside => alpha,alpha-Trehalose. 1-alpha-D-[(1->4)-alpha-D-Glucosyl](n-1)-alpha-D-glucopyranoside + H2O <=> alpha,alpha-Trehalose + Maltodextrin (R11256, EC 3.2.1.141). Catalysed by maltooligosyltrehalose trehalohydrolase: Nwat_1476.

[Reaction sequence 2]
(1) Starch => D-Glucose 1-phosphate. Starch + Orthophosphate <=> Amylose + D-Glucose 1-phosphate (R02111, EC 2.4.1.1). Catalysed by glycogen phosphorylase: Nwat_0973; 4-alpha-glucanotransferase: Nwat_0773; 4-alpha-glucanotransferase: Nwat_2858.
(2) D-Glucose 1-phosphate <=> D-Glucose 6-phosphate (R08639, EC 5.4.2.2). Catalysed by phosphoglucomutase: Nwat_1388; phosphomannomutase / phosphoglucomutase: Nwat_3050.

[Further reactions]
- D-Glucose 1-phosphate => UDP-glucose. UTP + D-Glucose 1-phosphate <=> Diphosphate + UDP-glucose (R00289, EC 2.7.7.9). Catalysed by UTP--glucose-1-phosphate uridylyltransferase: Nwat_2112.
- D-Glucose => D-Glucose 6-phosphate. ATP + D-Glucose <=> ADP + D-Glucose 6-phosphate (R00299, EC 2.7.1.2). Catalysed by glucokinase: Nwat_1220.
- D-Glucose 6-phosphate <=> D-Fructose 6-phosphate (R00771, EC 5.3.1.9). Catalysed by glucose-6-phosphate isomerase: Nwat_0770.
- alpha-Maltose 1-phosphate => Amylose. alpha-Maltose 1-phosphate + Amylose(n) <=> Orthophosphate + Amylose(n+2) (R09994, EC 2.4.99.16). Catalysed by starch synthase (maltosyl-transferring): Nwat_0797, Nwat_2280.
- Starch <=> Dextrin + Maltose (R02112, EC 3.2.1.1). Catalysed by maltose alpha-D-glucosyltransferase / alpha-amylase: Nwat_2279.
- Maltose <=> alpha,alpha-Trehalose (R01557, EC 5.4.99.16). Catalysed by maltose alpha-D-glucosyltransferase / alpha-amylase: Nwat_2279.
- Maltose => D-Glucose + Amylose. Amylose + n D-Glucose <=> n Maltose (R05196, EC 2.4.1.25). Catalysed by 4-alpha-glucanotransferase: Nwat_0773; 4-alpha-glucanotransferase: Nwat_2858.
- Maltodextrin => Maltose. Maltodextrin + H2O <=> Maltose (R11262, EC 3.2.1.1). Catalysed by maltose alpha-D-glucosyltransferase / alpha-amylase: Nwat_2279.
- UDP-glucose => Sucrose 6'-phosphate. UDP-glucose + D-Fructose 6-phosphate <=> UDP + Sucrose 6'-phosphate (R00766, EC 2.4.1.14). Catalysed by sucrose-phosphate synthase: Nwat_3124.
- D-Fructose => D-Fructose 6-phosphate. ATP + D-Fructose <=> ADP + D-Fructose 6-phosphate (R00760, EC 2.7.1.4). Catalysed by fructokinase: Nwat_3125.
- D-Fructose + UDP-glucose => Sucrose. UDP-glucose + D-Fructose <=> UDP + Sucrose (R00806, EC 2.4.1.13). Catalysed by sucrose synthase: Nwat_3123.
- Sucrose => D-Fructose + Amylose. Sucrose + Amylose <=> D-Fructose + Amylose (R01823, EC 2.4.1.4). Catalysed by amylosucrase: Nwat_2902.

[Compounds on the reference map, across all species]
UDP-glucose; D-Glucose; D-Fructose 6-phosphate; Sucrose; D-Glucose 6-phosphate; D-Fructose; D-Glucose 1-phosphate; Cellobiose; Maltose; Isomaltose; Starch; Dextran; GDP-glucose; ADP-glucose; CDP-glucose; beta-D-Glucose 1-phosphate; alpha,alpha'-Trehalose 6-phosphate; Amylose; Dextrin; Cellulose; beta-D-Glucoside; 1,3-beta-D-Glucan; Cyclomaltodextrin; alpha,alpha-Trehalose; alpha-D-Glucose 1,6-bisphosphate; Levanbiose; Cellodextrin; Maltodextrin; Sucrose 6'-phosphate; Maltose 6'-phosphate; (2,1-beta-D-Fructosyl)n; 6-Phospho-beta-D-glucosyl-(1,4)-D-glucose; 3-Ketosucrose; Levan; 1-alpha-D-[(1->4)-alpha-D-Glucosyl](n-1)-alpha-D-glucopyranoside; Sucrose 6-phosphate; alpha-Maltose 1-phosphate

The pathway described above: Starch and sucrose metabolism - Nitrosococcus watsonii
KEGG pathway nwa00500
Class: Metabolism > Carbohydrate metabolism

[Modules complete in this genome]
- Trehalose biosynthesis, D-glucose-1P => trehalose (M00565)
- Glycogen biosynthesis, glucose-1P => glycogen/starch (M00854)

[Related pathways]
- Glycolysis / Gluconeogenesis; Amino sugar and nucleotide sugar metabolism
